External stimuli response > temperature > sensing and signalling > temperature sensor protein (PHY-B)
Arabidopsis thaliana, MapMan bin assignment (MapMan store resource 532)

Identifier: 26.4.1.2
Parent bin: External stimuli response > temperature > sensing and signalling

Genes assigned to this bin (2):
- PHYB (phytochrome B)
- PHYD (phytochrome D)
